Organism: Trypanosoma rangeli. Proteins placed by automatic annotation (unreviewed entries).

Member: tRNA carboxymethyluridine synthase (EC 2.3.1.311). Genes: TraAM80_01623 (A0A3R7KUY9), TraAM80_05811 (A0A422NDG5)
  uridine(34) in tRNA + acetyl-CoA + S-adenosyl-L-methionine + H2O = 5-(carboxymethyl)uridine(34) in tRNA + 5'-deoxyadenosine + L-methionine + CoA + 2 H(+) [RHEA:61020]
Other members. Genes: TraAM80_02810 (A0A3R7KKF6), TraAM80_06417 (A0A422NAA0), TraAM80_05966 (A0A422NC72)

Pathway: 5-methoxycarbonylmethyl-2-thiouridine-tRNA biosynthesis (trna modification) in Trypanosoma rangeli.
